Isomerases: intramolecular lyases (EC 5.5) in the metabolic network bigg_iMM1415 of Mus musculus (Mouse)

- Myo Inositol 1 phosphate synthase (MI1PS): D-glucose 6-phosphate => 1D-myo-inositol 1-phosphate [cytoplasm]. Genes: Isyna1. EC 5.5.1.4
